CTP biosynthesis via de novo pathway in Methylocucumis oryzae

Class: Pyrimidine metabolism. Proteins placed by automatic annotation (unreviewed entries).

Sub-pathway: UDP from UMP (UMPK route)
Step 1 of 1: UMP kinase (EC 2.7.4.22). Genes: pyrH (VZ94_02000, A0A0F3IM48)
  UMP + ATP = UDP + ADP [RHEA:24400]
